Thiamine metabolism - Candidatus Nanopusillus acidilobi
KEGG pathway naa00730
Organism: Candidatus Nanopusillus acidilobi (Prokaryotes > Archaea > Nanobdellota > Nanopusillus)
The steps and any description are KEGG's general ones. This genome's genes are matched to them by orthology.
Only part of this genome's gene assignments is listed here.
Class: Metabolism > Metabolism of cofactors and vitamins

[Reactions]
Adenylyl-[sulfur-carrier protein] => Thiocarboxy-[sulfur-carrier protein]. [Enzyme]-S-sulfanylcysteine + Adenylyl-[sulfur-carrier protein] + Reduced acceptor <=> AMP + Thiocarboxy-[sulfur-carrier protein] + [Enzyme]-cysteine + Acceptor (R07461, EC 2.8.1.4). Catalysed by tRNA uracil 4-sulfurtransferase: Nps_01810.
Thiamin diphosphate => Thiamin triphosphate. Thiamin diphosphate + ADP <=> Thiamin triphosphate + AMP (R11319, EC 2.7.4.3). Catalysed by adenylate kinase: Nps_02190.
